Minicystis-rosea (paromita98/RECONSTRUCTION-OF-GENOME-SCALE-METABOLIC-MODEL): 4-hydroxybenzoate biosynthesis I (eukaryotes)
Organism: Minicystis rosea
14 reactions and 5 genes.

reaction | equation | compartment | EC | gene rule | PMID
L-Tryptophan:2-oxoglutarate aminotransferase | 2-Oxoglutarate + L-Tryptophan <=> L-Glutamate + Indolepyruvate | cytosol | 2.6.1.1, 2.6.1.57, 2.6.1.27 | NZ_CP016211_1_1309306_1310451 | -
5-Hydroxy-L-tryptophan:2-oxoglutarate aminotransferase | 2-Oxoglutarate + 5-Hydroxy-L-tryptophan <=> L-Glutamate + 5-Hydroxyindolepyruvate | cytosol | 2.6.1.1, 2.6.1.57, 2.6.1.27 | NZ_CP016211_1_1309306_1310451 | -
Indolelactate:NAD+ oxidoreductase | NAD + Indolelactate <=> H+ + NADH + Indolepyruvate | cytosol | 1.1.1.110, 1.1.1.222 | - | -
4-hydroxybenzaldehyde:NAD+ oxidoreductase | H2O + NAD + p-Hydroxybenzaldehyde <=> 2 H+ + NADH + 4-Hydroxybenzoate | cytosol | 1.2.1.28 | NZ_CP016211_1_13020387_13018873 or NZ_CP016211_1_15517310_15515865 or NZ_CP016211_1_6107594_6108952 or NZ_CP016211_1_6728941_6727532 | -
Phenyllactate:NAD+ oxidoreductase | NAD + PLCT <=> H+ + NADH + Phenylpyruvate | cytosol | 1.1.1.110, 1.1.1.222 | - | -
Phenyllactate:NADP+ oxidoreductase | NADP + PLCT <=> H+ + NADPH + Phenylpyruvate | cytosol | 1.1.1.110, 1.1.1.222 | - | -
4-hydroxyphenyllactate:NAD+ oxidoreductase | NAD + HPL <=> H+ + NADH + p-hydroxyphenylpyruvate | cytosol | 1.1.1.110, 1.1.1.222 | - | -
(R)-3-(4-hydroxyphenyl)lactate:NAD+ 2-oxidoreductase | NAD + (R)-3-(4-Hydroxyphenyl)lactate <=> H+ + NADH + p-hydroxyphenylpyruvate | cytosol | 1.1.1.110, 1.1.1.222 | - | -
4-Hydroxyphenyllactate:NADP+ oxidoreductase | NADP + HPL <=> H+ + NADPH + p-hydroxyphenylpyruvate | cytosol | 1.1.1.110, 1.1.1.222 | - | -
(R)-3-(4-hydroxyphenyl)lactate:NADP+ 2-oxidoreductase | NADP + (R)-3-(4-Hydroxyphenyl)lactate <=> H+ + NADPH + p-hydroxyphenylpyruvate | cytosol | 1.1.1.110, 1.1.1.222 | - | -
3-hydroxybenzaldehyde:NAD+ oxidoreductase | H2O + NAD + 3-Hydroxybenzaldehyde <=> 2 H+ + NADH + 3-Hydroxybenzoate | cytosol | 1.2.1.28 | NZ_CP016211_1_13020387_13018873 or NZ_CP016211_1_15517310_15515865 or NZ_CP016211_1_6107594_6108952 or NZ_CP016211_1_6728941_6727532 | -
(E)-cinnamoyl-CoA:(R)-phenyllactate CoA-transferase | H+ + PLCT + Cinnamoyl-CoA => (E)-Cinnamate + (R)-Phenyllactyl-CoA | cytosol | 2.8.3.17 | - | -
3-(aryl)acryloyl-CoA:(R)-3-(aryl)lactate CoA-transferase | Indolelactate + (E)-3-(indol-3-yl)acryloyl-CoA <=> (R)-3-(indol-3-yl)lactoyl-CoA + (2E)-3-(1H-indol-3-yl)prop-2-enoate | cytosol | 2.8.3.17 | - | -
3-(aryl)acryloyl-CoA:(R)-3-(aryl)lactate CoA-transferase | 4-Coumaroyl-CoA + (R)-3-(4-Hydroxyphenyl)lactate <=> 4-Coumarate + (2R)-2-hydroxy-3-(4-hydroxyphenyl)propanoyl-CoA | cytosol | 2.8.3.17 | - | -

Genes: NZ_CP016211_1_1309306_1310451, NZ_CP016211_1_13020387_13018873, NZ_CP016211_1_15517310_15515865, NZ_CP016211_1_6107594_6108952, NZ_CP016211_1_6728941_6727532